Organism: Pyrrhoderma noxium. Proteins placed by automatic annotation (unreviewed entries).

Sub-pathway: L-valine from pyruvate
Step 1 of 4: acetolactate synthase (EC 2.2.1.6). Genes: PNOK_0091200 (A0A286UWD5)
  2 pyruvate + H(+) = (2S)-2-acetolactate + CO2 [RHEA:25249]
Step 2 of 4: ketol-acid reductoisomerase (NADP(+)) (EC 1.1.1.86); ketol-acid reductoisomerase [NAD(P)(+)] (EC 1.1.1.383). Genes: PNOK_0771300 (A0A286U945)
  (2R)-2,3-dihydroxy-3-methylbutanoate + NADP(+) = (2S)-2-acetolactate + NADPH + H(+) [RHEA:22068]
  (2R,3R)-2,3-dihydroxy-3-methylpentanoate + NADP(+) = (S)-2-ethyl-2-hydroxy-3-oxobutanoate + NADPH + H(+) [RHEA:13493]
Step 3 of 4: dihydroxy-acid dehydratase (EC 4.2.1.9). Genes: PNOK_0566600 (A0A286UGV2)
  (2R,3R)-2,3-dihydroxy-3-methylpentanoate = (S)-3-methyl-2-oxopentanoate + H2O [RHEA:27694]
  (2R)-2,3-dihydroxy-3-methylbutanoate = 3-methyl-2-oxobutanoate + H2O [RHEA:24809]

Not placed at a step:
Other members. Genes: PNOK_0574900 (A0A286UH05)

Pathway: L-valine biosynthesis (amino-acid biosynthesis) in Pyrrhoderma noxium.
